Organism: Rattus norvegicus (translated from human by orthology)

Regulation collected from pathway and interaction resources:
- Ctnnb1 induces transcription of [this gene product] [TFactS; PMID 12379851]
- Hoxc13 induces transcription of [this gene product] [SIGNOR; PMID 21191399]
- Lef1 induces transcription of [this gene product] [TFactS; PMID 12379851]
- Binding partners, no direction known: Tssk1b [HuRI, IntAct; PMID 32296183]

Target: D4A1T1
Identifier: D4A1T1